Organism: Dioscorea dumetorum
Source: MapMan bin assignment (PLAZA 5.0)

Subgroup 1 (6):
DDU270G0016 DDU174G0026 DDU550G0516 DDU550G0835 DDU256G0711 DDU274G0635

EEF1B eEF1A-GDP-recycling complex (9):
DDU272G0383 DDU273G0167 DDU323G0044 DDU481G0018 DDU509G0116 DDU693G0822 DDU713G0003 DDU732G0005 DDU801G0314

MapMan bin: Protein biosynthesis > translation elongation > eEF1 aminoacyl-tRNA binding factor activity
Identifier: 17.5.1
Parent bin: Protein biosynthesis > translation elongation
Child terms with annotated genes: Protein biosynthesis > translation elongation > eEF1 aminoacyl-tRNA binding factor activity > aminoacyl-tRNA binding factor (eEF1A) (6); Protein biosynthesis > translation elongation > eEF1 aminoacyl-tRNA binding factor activity > eEF1B eEF1A-GDP-recycling complex (9)
